MapMan bin: Coenzyme metabolism > thiamine pyrophosphate biosynthesis
Species: Vanilla planifolia
Database: MapMan bin assignment (PLAZA 5.0)
Identifier: 7.2
Parent bin: Coenzyme metabolism
Child terms with annotated genes: Coenzyme metabolism > thiamine pyrophosphate biosynthesis > hydroxymethylpyrimidine diphosphate biosynthesis (5); Coenzyme metabolism > thiamine pyrophosphate biosynthesis > thiazole biosynthesis (2); Coenzyme metabolism > thiamine pyrophosphate biosynthesis > thiamine diphosphokinase (1)

Coenzyme metabolism > thiamine pyrophosphate biosynthesis > hydroxymethylpyrimidine diphosphate biosynthesis (5):
HPP92_011418, HPP92_012628, HPP92_022080, HPP92_025821, HPP92_027057

Coenzyme metabolism > thiamine pyrophosphate biosynthesis > thiazole biosynthesis (2):
HPP92_012325, HPP92_012391

Coenzyme metabolism > thiamine pyrophosphate biosynthesis > thiamine diphosphokinase (1):
- HPP92_013717
